Organism: Oryza sativa ssp. japonica
Source: MapMan bin assignment (PLAZA 5.0)

3-ketoacyl-CoA reductase (9):
- LOC107276302 (very-long-chain 3-oxoacyl-CoA reductase 1)
- LOC4334949 (very-long-chain 3-oxoacyl-CoA reductase 1)
- LOC4336202 (very-long-chain 3-oxoacyl-CoA reductase 1)
- LOC4340816 (very-long-chain 3-oxoacyl-CoA reductase 1)
- LOC4340817 (very-long-chain 3-oxoacyl-CoA reductase 1)
- LOC4340818 (very-long-chain 3-oxoacyl-CoA reductase 1)
- LOC4340820 (very-long-chain 3-oxoacyl-CoA reductase 1)
- LOC4350399 (very-long-chain 3-oxoacyl-CoA reductase-like protein At1g24470)
- Os06g0298700

3-hydroxyacyl-CoA dehydratase (3):
LOC4324521, LOC4335343, LOC4324517

Enoyl-CoA reductase (1):
- LOC4324516 (very-long-chain enoyl-CoA reductase)

Condensing enzyme activities (24):
- LOC4339684 (3-ketoacyl-CoA synthase 11)
- LOC4332236 (3-ketoacyl-CoA synthase 1)
- LOC4340691 (3-ketoacyl-CoA synthase 6)
- LOC4333830 (fatty acid elongase 3-like)
- LOC4331836 (3-ketoacyl-CoA synthase 10)
- LOC9272344 (3-ketoacyl-CoA synthase 6)
- LOC4340694 (3-ketoacyl-CoA synthase 5)
- LOC4350817 (3-ketoacyl-CoA synthase 20)
- LOC4323946 (3-ketoacyl-CoA synthase 5)
- LOC4339645 (3-ketoacyl-CoA synthase 4)
- LOC4332986 (3-ketoacyl-CoA synthase 19)
- LOC4330627 (3-ketoacyl-CoA synthase 6)
- LOC9271565 (3-ketoacyl-CoA synthase 4)
- LOC4348632 (3-ketoacyl-CoA synthase 20)
- LOC4328676 (3-ketoacyl-CoA synthase 11)
- LOC4352887 (fatty acid elongase 3-like)
- LOC4341445 (3-ketoacyl-CoA synthase 11)
- LOC4332981 (3-ketoacyl-CoA synthase 12)
- LOC4346846 (3-ketoacyl-CoA synthase 17)
- LOC4331113 (3-ketoacyl-CoA synthase 12)
- LOC4331714 (probable 3-ketoacyl-CoA synthase 20)
- LOC4332090 (3-ketoacyl-CoA synthase 6)
- LOC4348874 (3-ketoacyl-CoA synthase 12)
- Os03g0162800

MapMan bin: Lipid metabolism > fatty acid biosynthesis > endoplasmic reticulum-localized fatty acid elongase (FAE) system > fatty acid elongation complex
Identifier: 5.1.6.1
Parent bin: Lipid metabolism > fatty acid biosynthesis > endoplasmic reticulum-localized fatty acid elongase (FAE) system
Child terms with annotated genes: Lipid metabolism > fatty acid biosynthesis > endoplasmic reticulum-localized fatty acid elongase (FAE) system > fatty acid elongation complex > 3-ketoacyl-CoA reductase (KCR) (9); Lipid metabolism > fatty acid biosynthesis > endoplasmic reticulum-localized fatty acid elongase (FAE) system > fatty acid elongation complex > 3-hydroxyacyl-CoA dehydratase (HCD) (3); Lipid metabolism > fatty acid biosynthesis > endoplasmic reticulum-localized fatty acid elongase (FAE) system > fatty acid elongation complex > enoyl-CoA reductase (ECR) (1); Lipid metabolism > fatty acid biosynthesis > endoplasmic reticulum-localized fatty acid elongase (FAE) system > fatty acid elongation complex > condensing enzyme activities (24)
